Protein lipoylation via endogenous pathway in Neomoorella humiferrea

Class: Protein modification. Proteins placed by automatic annotation (unreviewed entries).

Sub-pathway: protein N(6)-(lipoyl)lysine from octanoyl-[acyl-carrier-protein]
Step 2 of 2: lipoyl synthase (EC 2.8.1.8). Genes: lipA (MOHU_01210, A0A2T0AXX0)
  [[Fe-S] cluster scaffold protein carrying a second [4Fe-4S](2+) cluster] + N(6)-octanoyl-L-lysyl-[protein] + 2 oxidized [2Fe-2S]-[ferredoxin] + 2 S-adenosyl-L-methionine + 4 H(+) = [[Fe-S] cluster scaffold protein] + N(6)-[(R)-dihydrolipoyl]-L-lysyl-[protein] + 4 Fe(3+) + 2 hydrogen sulfide + 2 5'-deoxyadenosine + 2 L-methionine + 2 reduced [2Fe-2S]-[ferredoxin] [RHEA:16585]
